Peptide metabolism in Methanobrevibacter ruminantium M1
Subsystem of AGORA2 Methanobrevibacter ruminantium M1, a genome-scale metabolic model of Methanobrevibacter ruminantium M1, version 2.01. It holds 18 reactions and 2 genes.
Reactions are grouped by the subsystem they have in other AGORA2 strains.

- L-alanyl-L-aspartate + H2O <=> L-alanine + L-aspartate in the cytoplasm. Hydrolysis of L-alanyl-L-aspartate (EC 3.4.11.23), encoded by g.224117.CDS.2192 or g.224117.CDS.257.
- L-alanyl-L-glutamine + H2O <=> L-alanine + L-glutamine in the cytoplasm. Hydrolysis of L-alanyl-L-glutamine (EC 3.4.11.23), encoded by g.224117.CDS.2192 or g.224117.CDS.257.
- L-alanyl-L-glutamate + H2O <=> L-alanine + L-glutamate in the cytoplasm. Hydrolysis of L-alanyl-L-glutamate (EC 3.4.11.23), encoded by g.224117.CDS.2192 or g.224117.CDS.257.
- L-alanylglycine + H2O <=> L-alanine + Glycine in the cytoplasm. Hydrolysis of L-alanylglycine (EC 3.4.11.23), encoded by g.224117.CDS.2192 or g.224117.CDS.257.
- L-alanyl-L-histidine + H2O <=> L-alanine + L-histidine in the cytoplasm. Hydrolysis of L-alanyl-L-histidine (EC 3.4.11.23), encoded by g.224117.CDS.2192 or g.224117.CDS.257.
- L-alanyl-L-leucine + H2O <=> L-alanine + L-leucine in the cytoplasm. Hydrolysis of L-alanyl-L-leucine (EC 3.4.11.23), encoded by g.224117.CDS.2192 or g.224117.CDS.257.
- L-alanyl-L-threonine + H2O <=> L-alanine + L-threonine in the cytoplasm. Hydrolysis of L-alanyl-L-threonine (EC 3.4.11.23), encoded by g.224117.CDS.2192 or g.224117.CDS.257.
- H2O + L-methionyl-L-alanine <=> L-alanine + L-methionine in the cytoplasm. Hydrolysis of L-methionyl-L-alanine (EC 3.4.11.23), encoded by g.224117.CDS.2192 or g.224117.CDS.257.
- Glycyl-L-methionine + H2O <=> Glycine + L-methionine in the cytoplasm. Hydrolysis of Glycyl-L-methionine (EC 3.4.11.23), encoded by g.224117.CDS.2192 or g.224117.CDS.257.
- Glycyl-L-asparagine + H2O <=> L-asparagine + Glycine in the cytoplasm. Hydrolysis of Glycyl-L-asparagine (EC 3.4.11.23), encoded by g.224117.CDS.2192 or g.224117.CDS.257.
- Glycyl-L-aspartate + H2O <=> L-aspartate + Glycine in the cytoplasm. Hydrolysis of Glycyl-L-aspartate (EC 3.4.11.23), encoded by g.224117.CDS.2192 or g.224117.CDS.257.
- Glycyl-L-glutamine + H2O <=> L-glutamine + Glycine in the cytoplasm. Hydrolysis of Glycyl-L-glutamine (EC 3.4.11.23), encoded by g.224117.CDS.2192 or g.224117.CDS.257.
- Glycyl-L-glutamate + H2O <=> L-glutamate + Glycine in the cytoplasm. Hydrolysis of Glycyl-L-glutamate (EC 3.4.11.23), encoded by g.224117.CDS.2192 or g.224117.CDS.257.
- Glycylleucine + H2O <=> Glycine + L-leucine in the cytoplasm. Hydrolysis of Glycylleucine (EC 3.4.11.2), encoded by g.224117.CDS.2192 or g.224117.CDS.257.
- Glycylphenylalanine + H2O <=> Glycine + L-phenylalanine in the cytoplasm. Hydrolysis of Glycylphenylalanine (EC 3.4.11.2), encoded by g.224117.CDS.2192 or g.224117.CDS.257.
- Glycylproline + H2O <=> Glycine + L-proline in the cytoplasm. Hydrolysis of Prolylglycine (EC 3.4.13.18), encoded by g.224117.CDS.2192 or g.224117.CDS.257.
- Glycyl-L-tyrosine + H2O <=> Glycine + L-tyrosine in the cytoplasm. Hydrolysis of Glycyl-L-tyrosine (EC 3.4.11.23), encoded by g.224117.CDS.2192 or g.224117.CDS.257.
- Gly-Cys + H2O => L-cysteine + Glycine in the cytoplasm. Gly-Cys aminopeptidase, encoded by g.224117.CDS.2192 or g.224117.CDS.257.